GPR142: predicted functional interactions
Reactome functional interaction network. Organism: Homo sapiens.

- GPR142 has a predicted functional interaction (classifier score) with GPR141 (0.89), GPR146 (0.90), GPR150 (0.89), GPR20 (0.89), GPR27 (0.89), GPR32 (0.89), GPR63 (0.89), LPAR5 (0.89), MRGPRX4 (0.89), OR6M1 (0.89), OXGR1 (0.89).